One subsystem of Gut microbiome atlas model msp_0782, a genome-scale metabolic model of Candidatus Gastranaerophilales bacterium MH 37 & HUM 20 / Melainabacteria sp. 35 41 (metagenomic species pangenome msp_0782): 9 reactions.
The model file names no subsystems; reactions are grouped by the subsystem or pathway that their identifiers have in BiGG, VMH, KEGG or MetaCyc, so a group may be only a fragment of its pathway.

reaction | equation | compartment | EC | gene rule | PMID
5,10-methylenetetrahydrofolate:NADP+ oxidoreductase | NADP + 5-10-Methylenetetrahydrofolate <-> NADPH + 5-10-Methenyltetrahydrofolate | cytosol | 1.5.1.5 | - | -
5,10-Methenyltetrahydrofolate 5-hydrolase(decyclizing) | H2O + 5-10-Methenyltetrahydrofolate <-> H+ + 10-Formyltetrahydrofolate | cytosol | 3.5.4.9, 6.3.4.3 | - | -
10-Formyltetrahydrofolate:L-methionyl-tRNA N-formyltransferase | 10-Formyltetrahydrofolate + L-Methionyl-tRNA -> H+ + Tetrahydrofolate + N-Formylmethionyl-tRNA | cytosol | 2.1.2.9 | - | -
5,6,7,8-Tetrahydrofolate:NAD+ oxidoreductase | 2 NAD + Tetrahydrofolate <-> 2 NADH + 2 H+ + Folate | cytosol | 1.5.1.3 | - | -
S-Aminomethyldihydrolipoylprotein:(6S)-tetrahydrofolate | H2O + 5-10-Methenyltetrahydrofolate <-> H+ + 5-Formyltetrahydrofolate | cytosol | 2.1.2.10 | - | -
5-Formyltetrahydrofolate cyclo-ligase (ADP-forming) | ATP + 5-Formyltetrahydrofolate -> ADP + Phosphate + 5-10-Methenyltetrahydrofolate | cytosol | 6.3.3.2 | - | -
rxn03005 | H2O + 5-10-Methenyltetrahydrofolate + GAR -> 2 H+ + Tetrahydrofolate + N-Formyl-GAR | cytosol | 2.1.2.2 | - | -
5-methyltetrahydrofolate:NADP+ oxidoreductase | NADPH + H+ + 5-10-Methylenetetrahydrofolate -> NADP + 5-Methyltetrahydrofolate | cytosol | 1.5.1.20, 1.7.99.5 | - | -
5-methyltetrahydrofolate:NAD+ oxidoreductase | NADH + H+ + 5-10-Methylenetetrahydrofolate -> NAD + 5-Methyltetrahydrofolate | cytosol | 1.5.1.20 | - | -

Subsystem: One carbon pool by folate